Organism: Aureliella helgolandensis Q31a, genome GCF_007752135.1 (Planctomycetota); 13 of 25 orthologous groups of one pathway present.

- TssA, Type VI secretion system cap component TssA/VasJ/EvfE, contains ImpA_N domain (COG3515): Q31a_RS09135 (WP_145076818.1, 376 aa), Q31a_RS17850 (WP_145080807.1, 389 aa)
- TssB, Type VI secretion system sheath component TssB/VipA/Hcp2 (COG3516): Q31a_RS09130 (WP_145076816.1, 175 aa), Q31a_RS17855 (WP_145080810.1, 167 aa)
- TssC, Type VI secretion system sheath component TssC/VipB (COG3517): Q31a_RS09125 (WP_145076813.1, 491 aa), Q31a_RS17860 (WP_145080813.1, 501 aa), Q31a_RS17865 (WP_145080817.1, 535 aa)
- TssD, Type VI secretion system tube protein TssD/Hcp (COG3157): Q31a_RS09120 (WP_197356540.1, 170 aa), Q31a_RS17895 (WP_145080837.1, 159 aa)
- TssE, Type VI secretion system baseplate component TssE (COG3518): Q31a_RS09115 (WP_145076809.1, 163 aa), Q31a_RS17875 (WP_145080823.1, 167 aa)
- TssF, Type VI secretion system baseplate component TssF/VasA (COG3519): Q31a_RS09110 (WP_145076807.1, 614 aa), Q31a_RS17880 (WP_145080826.1, 610 aa)
- TssG, Type VI secretion system baseplate component TssG (COG3520): Q31a_RS09105 (WP_145076805.1, 411 aa), Q31a_RS17885 (WP_145080831.1, 355 aa)
- TssI, Type VI secretion system spike component VgrG/TssI (COG3501): Q31a_RS09160 (WP_145076828.1, 995 aa), Q31a_RS18075 (WP_145080938.1, 777 aa), Q31a_RS21700 (WP_145082507.1, 700 aa)
- TssK, Type VI secretion system baseplate component TssK/ImpJ/VasE (COG3522): Q31a_RS09200 (WP_145076846.1, 471 aa), Q31a_RS17825 (WP_145080792.1, 474 aa)
- TssL, Type VI secretion system membrane component TssL/VasF/DotU (COG3455): Q31a_RS09140 (WP_145076820.1, 230 aa), Q31a_RS17830 (WP_145080795.1, 217 aa)
- TssM, Type VI secretion system membrane component TssM/ImcF/VasK (COG3523): Q31a_RS09145 (WP_145076822.1, 588 aa)
- PAAR, Type VI secretion system tip component, contains N-terminal Pro-Ala-Ala-Arg (PAAR) domain (COG4104): Q31a_RS09170 (WP_145076833.1, 99 aa), Q31a_RS21710 (WP_145082512.1, 346 aa)
- TagJ, Type VI secretion system component TagJ/ImpE (COG4455): Q31a_RS17870 (WP_145080820.1, 267 aa)
Not found in this genome: TssJ (COG3521), TssN (COG6047), TssO (COG6048), Fha1 (COG3456), TagF (COG3913), TagO (COG6040), Tai4 (COG6045), Tsi6 (COG6042), Tsi6 (COG6043), TsiV (COG6046), Tae4 (COG6044), VasL (COG6041)

Pathway or system: Type VI secretion system.
